Organism: Trochodendron aralioides
Source: MapMan bin assignment (PLAZA 5.0)

Genes assigned to this bin (1):
- TAR633G0699

MapMan bin: Coenzyme metabolism > FMN/FAD biosynthesis > monofunctional GTP cyclohydrolase II (RibA)
Identifier: 7.10.2
Parent bin: Coenzyme metabolism > FMN/FAD biosynthesis
